Lipoprotein biosynthesis (diacylglyceryl transfer) in Qipengyuania marisflavi

Class: Protein modification. Proteins placed by automatic annotation (unreviewed entries).

Member: phosphatidylglycerol--prolipoprotein diacylglyceryl transferase (EC 2.5.1.145). Genes: lgt (FEV51_08965, A0A5S3P819)
  L-cysteinyl-[prolipoprotein] + a 1,2-diacyl-sn-glycero-3-phospho-(1'-sn-glycerol) = an S-1,2-diacyl-sn-glyceryl-L-cysteinyl-[prolipoprotein] + sn-glycerol 1-phosphate + H(+) [RHEA:56712]
